Organism: Billgrantia gudaonensis. Proteins placed by automatic annotation (unreviewed entries).

Sub-pathway: L-homoserine from L-aspartate
Step 1 of 3: aspartate kinase (EC 2.7.2.4). Genes: SAMN04487954_103229 (A0A1G8RIV3), SAMN04487954_110118 (A0A1G8YJM7)
  L-aspartate + ATP = 4-phospho-L-aspartate + ADP [RHEA:23776]
Step 2 of 3: aspartate-semialdehyde dehydrogenase (EC 1.2.1.11). Genes: asd (SAMN04487954_104238, A0A1G8T9P3)
  L-aspartate 4-semialdehyde + phosphate + NADP(+) = 4-phospho-L-aspartate + NADPH + H(+) [RHEA:24284]
Step 3 of 3: homoserine dehydrogenase (EC 1.1.1.3). Genes: SAMN04487954_103344 (A0A1G8RVV3)
  L-homoserine + NAD(+) = L-aspartate 4-semialdehyde + NADH + H(+) [RHEA:15757]

Sub-pathway: O-succinyl-L-homoserine from L-homoserine
Step 1 of 1: homoserine O-succinyltransferase (EC 2.3.1.46). Genes: metXS (SAMN04487954_11955, A0A1G9CZU1)
  L-homoserine + succinyl-CoA = O-succinyl-L-homoserine + CoA [RHEA:22008]

Sub-pathway: L-homocysteine from O-succinyl-L-homoserine
Step 1 of 1. Genes: metZ (SAMN04487954_104227, A0A1G8T8F9)
  O-succinyl-L-homoserine + hydrogen sulfide = L-homocysteine + succinate [RHEA:27826]

Sub-pathway: L-methionine from L-homocysteine (MetE route)
Step 1 of 1: 5-methyltetrahydropteroyltriglutamate--homocysteine S-methyltransferase (EC 2.1.1.14). Genes: metE (SAMN04487954_1334, A0A1G9EQQ6)
  5-methyltetrahydropteroyltri-L-glutamate + L-homocysteine = tetrahydropteroyltri-L-glutamate + L-methionine [RHEA:21196]

Sub-pathway: L-methionine from L-homocysteine (MetH route)
Step 1 of 1: methionine synthase (EC 2.1.1.13). Genes: SAMN04487954_10823 (A0A1G8WIF0)
  (6S)-5-methyl-5,6,7,8-tetrahydrofolate + L-homocysteine = (6S)-5,6,7,8-tetrahydrofolate + L-methionine [RHEA:11172]

Pathway: L-methionine biosynthesis via de novo pathway (amino-acid biosynthesis) in Billgrantia gudaonensis.
